Organism: Schrenkiella parvula
Source: MapMan bin assignment (PLAZA 5.0)

Genes assigned to this bin (2):
- Sp1g28350
- Sp7g13030

MapMan bin: Photosynthesis > photophosphorylation > linear electron flow > ferredoxin electron carrier activities > non-NADP-reduction-targeted ferredoxin (FdC)
Identifier: 1.1.5.1.2
Parent bin: Photosynthesis > photophosphorylation > linear electron flow > ferredoxin electron carrier activities
